RNA processing > mRNA sequestration > mRNA endoribonuclease (G3BP)
Chlamydomonas reinhardtii, MapMan bin assignment (PLAZA 5.0)

Identifier: 16.8.1
Parent bin: RNA processing > mRNA sequestration

Genes assigned to this bin (1):
- CHLRE_02g092400v5 (uncharacterized protein)
